DNA damage response > base excision repair (BER) > methyladenine-DNA glycosylase (MAG)
Phyllostachys edulis, MapMan bin assignment (PLAZA 5.0)

Identifier: 14.5.3
Parent bin: DNA damage response > base excision repair (BER)

Genes assigned to this bin (2):
- PH02Gene36646
- PH02Gene21355
